# Terpenoid backbone biosynthesis - Vibrio aestuarianus 08_114_4T3
KEGG pathway vaes00900
Organism: Vibrio aestuarianus 08_114_4T3 (Prokaryotes > Bacteria > other Gammaproteobacteria > Vibrionales)
Derived from the reference map by orthology, which does not show that the pathway is active here.
Only part of this genome's gene assignments is listed here.
Class: Metabolism > Metabolism of terpenoids and polyketides

## Reactions
* 2-C-Methyl-D-erythritol 2,4-cyclodiphosphate => 1-Hydroxy-2-methyl-2-butenyl 4-diphosphate. 2-C-Methyl-D-erythritol 2,4-cyclodiphosphate + 2 Reduced ferredoxin <=> 1-Hydroxy-2-methyl-2-butenyl 4-diphosphate + H2O + 2 Oxidized ferredoxin (R08689, EC 1.17.7.1). Catalysed by (E)-4-hydroxy-3-methylbut-2-enyl-diphosphate synthase: ispG (MCL31_03380).
* 2-C-Methyl-D-erythritol 2,4-cyclodiphosphate => 1-Hydroxy-2-methyl-2-butenyl 4-diphosphate. 1-Hydroxy-2-methyl-2-butenyl 4-diphosphate + H2O + Oxidized flavodoxin <=> 2-C-Methyl-D-erythritol 2,4-cyclodiphosphate + Reduced flavodoxin (R10859, EC 1.17.7.3). Catalysed by (E)-4-hydroxy-3-methylbut-2-enyl-diphosphate synthase: ispG.
* trans,trans-Farnesyl diphosphate => all-trans-Octaprenyl diphosphate. trans,trans-Farnesyl diphosphate + 5 Isopentenyl diphosphate <=> all-trans-Octaprenyl diphosphate + 5 Diphosphate (R09248, EC 2.5.1.90). Catalysed by octaprenyl-diphosphate synthase: ispB (MCL31_05170).
